Pathway: Sulfur metabolism - Pseudoalteromonas espejiana
KEGG pathway pea00920
Organism: Pseudoalteromonas espejiana (Prokaryotes > Bacteria > other Gammaproteobacteria > Pseudoalteromonas)
Derived from the reference map by orthology, which does not show that the pathway is active here.
Class: Metabolism > Energy metabolism

Sulfur is an essential element for life and the metabolism of organic sulfur compounds plays an important role in the global sulfur cycle. Sulfur occurs in various oxidation states ranging from +6 in sulfate to -2 in sulfide (H2S). Sulfate reduction can occur in both an energy consuming assimilatory pathway and an energy producing dissimilatory pathway. The assimilatory pathway, which is found in a wide range of organisms, produces reduced sulfur compounds for the biosynthesis of S-containing amino acids and does not lead to direct excretion of sulfide. In the dissimilatory pathway, which is restricted to obligatory anaerobic bacterial and archaeal lineages, sulfate (or sulfur) is the terminal electron acceptor of the respiratory chain producing large quantities of inorganic sulfide. Both pathways start from the activation of sulfate by reaction with ATP to form adenylyl sulfate (APS). In the assimilatory pathway APS is converted to 3'-phosphoadenylyl sulfate (PAPS) and then reduced to sulfite, and sulfite is further reduced to sulfide by the assimilatory sulfite reductase. In the dissimilatory pathway APS is directly reduced to sulfite, and sulfite is further reduced to sulfide by the dissimilatory sulfite reductase. The capacity for oxidation of sulfur is quite widespread among bacteria and archaea, comprising phototrophs and chemolithoautotrophs. The SOX (sulfur-oxidation) system is a well-known sulfur oxidation pathway and is found in both photosynthetic and non-photosynthetic sulfur-oxidizing bacteria. Green sulfur bacteria and purple sulfur bacteria carry out anoxygenic photosynthesis with reduced sulfur compounds such as sulfide and elemental sulfur, as well as thiosulfate (in some species with the SOX system), as the electron donor for photoautotrophic growth. In some chemolithoautotrophic sulfur oxidizers (such as Thiobacillus denitrificans), it has been suggested that dissimilatory sulfur reduction enzymes operate in the reverse direction, forming a sulfur oxidation pathway from sulfite to APS and then to sulfate.

## Assimilatory sulfate reduction, sulfate => H2S (module M00176, complete in this genome)
1) Sulfate <=> Adenylyl sulfate. ATP + Sulfate <=> Diphosphate + Adenylyl sulfate (R00529, EC 2.7.7.4). Catalysed by sulfate adenylyltransferase subunit 1: cysN (PESP_a0285); sulfate adenylyltransferase subunit 2: cysD (PESP_a0286).
2) Adenylyl sulfate => 3'-Phosphoadenylyl sulfate. ATP + Adenylyl sulfate <=> ADP + 3'-Phosphoadenylyl sulfate (R00509, EC 2.7.1.25). Catalysed by adenylylsulfate kinase: cysC (PESP_a0283).
3) 3'-Phosphoadenylyl sulfate => Sulfite. Thioredoxin + 3'-Phosphoadenylyl sulfate <=> Thioredoxin disulfide + Sulfite + Adenosine 3',5'-bisphosphate (R02021, EC 1.8.4.8). Catalysed by phosphoadenosine phosphosulfate reductase: cysH (PESP_a0199).
4) Sulfite <=> Hydrogen sulfide. Hydrogen sulfide + 3 NADP+ + 3 H2O <=> Sulfite + 3 NADPH + 3 H+ (R00858, EC 1.8.1.2). Catalysed by sulfite reductase (NADPH) flavoprotein alpha-component: cysJ (PESP_a0196); sulfite reductase (NADPH) hemoprotein beta-component: cysI (PESP_a0197).

## Cysteine biosynthesis, serine => cysteine (module M00021, complete in this genome)
1) L-Serine => O-Acetyl-L-serine. L-Serine + Acetyl-CoA <=> O-Acetyl-L-serine + CoA (R00586, EC 2.3.1.30). Catalysed by serine O-acetyltransferase: cysE (PESP_a3060).
2) O-Acetyl-L-serine + Hydrogen sulfide => L-Cysteine. O-Acetyl-L-serine + Hydrogen sulfide <=> L-Cysteine + Acetate (R00897, EC 2.5.1.47). Catalysed by cysteine synthase: cysK (PESP_a1451).

## Further reactions
  3'-Phosphoadenylyl sulfate => Adenylyl sulfate. 3'-Phosphoadenylyl sulfate + H2O <=> Adenylyl sulfate + Orthophosphate (R00508, EC 3.1.3.7). Catalysed by 3'(2'), 5'-bisphosphate nucleotidase: cysQ (PESP_a0159), cysQ (PESP_a0282).
  O-Succinyl-L-homoserine + Hydrogen sulfide => Succinate + L-Homocysteine. O-Succinyl-L-homoserine + Hydrogen sulfide <=> L-Homocysteine + Succinate (R01288, EC 2.5.1.48). Catalysed by cystathionine gamma-synthase: metB (PESP_a0366).
  Thiosulfate => Sulfite. Thiosulfate + Cyanide ion <=> Sulfite + Thiocyanate (R01931, EC 2.8.1.1). Catalysed by thiosulfate sulfurtransferase: glpE (PESP_a0955); thiosulfate sulfurtransferase: PESP_a3622.
  L-Homoserine => O-Succinyl-L-homoserine. Succinyl-CoA + L-Homoserine <=> CoA + O-Succinyl-L-homoserine (R01777, EC 2.3.1.46). Catalysed by homoserine O-succinyltransferase/O-acetyltransferase: metA (PESP_a1074).

## Modules complete in this genome
  Cysteine biosynthesis, serine => cysteine (M00021)
  Assimilatory sulfate reduction, sulfate => H2S (M00176)
